# beta-Lactam resistance - Cutibacterium granulosum
KEGG pathway cgrn01501
Organism: Cutibacterium granulosum (Prokaryotes > Bacteria > Actinomycetota > Cutibacterium)
Genes are placed on KEGG's reference pathway by orthology. The organism may not use every step.
Class: Human Diseases > Drug resistance: antimicrobial

## Interactions and regulation (reference wiring, genes placed by orthology)
- beta-Lactam antibiotics inhibits ftsI.
- beta-Lactam antibiotics indirectly activates oppA group (oppA, dppB, gsiD_1, gsiA_2, gsiA_3).

## Genes
- oppA (4412665_00270): Stage 0 sporulation protein KA [K15580]
- dppB (4412665_00271): Dipeptide transport system permease protein dppB [K15581]
- gsiD_1 (4412665_00272): Glutathione transport system permease protein gsiD [K15582]
- gsiA_2 (4412665_00273): Glutathione import ATP-binding protein GsiA [K15583]
- gsiA_3 (4412665_00274): Glutathione import ATP-binding protein GsiA [K10823]
- ftsI (4412665_01782): Peptidoglycan synthase FtsI precursor [K03587; EC 3.4.16.4]
